L-Lyxose Degradation (SMP0531882)

Organism: Tannerella forsythia
Category: Metabolite Pathway / Metabolic
Propagated by homology from SMP0002112

Description:
L-lyxose is a sugar and a monosaccharide containing five carbon atoms and aldehyde group. Wild-type E.coli can't utilize L-lyxose as its source of carbon and energy. In mutated E.coli, it can metabolize l-lyxose through utilization of enzymes of the rhamnose, arabinose and 2,3-diketo-L-gulonate systems. β-L-lyxopyranose enter cell by L-rhamnose-proton symporter, then convert to l-xylulose by L-rhamnose isomerase. L-xylulose is further metabolized to L-xylulose-5-phosphate with energy ATP. Putative L-ribulose-5-phosphate 3-epimerase can convert L-xylulose -5-phosphate to L-ribulose 5-phosphate, and L-ribulose 5-phosphate 4-epimerase can catalyze L-ribulose 5-phosphate to xylulose 5-phosphate for further pentose phosphate.

Proteins:
L-rhamnose isomerase; Carbohydrate kinase; Rhamnulose-1-phosphate aldolase

Genes in the diagram:
BFO_0215, rhaA, CLI86_02755, EII41_08120, BFO_0214

Compounds and other labels in the diagram:
Adenosine diphosphate; Adenosine triphosphate; Hydrogen Ion;  L-ribulose 5-phosphate; L-xylulose; L-xylulose -5-phosphate; Phosphate; Protein; Xylulose 5-phosphate; β-L-lyxopyranose

Reactions among these elements:
1. β-L-lyxopyranose <=> L-xylulose; catalyst:  L-rhamnose isomerase